L-leucine degradation in Stylonychia lemnae

Class: Amino-acid degradation. Proteins placed by automatic annotation (unreviewed entries).

Sub-pathway: (S)-3-hydroxy-3-methylglutaryl-CoA from 3-isovaleryl-CoA
Step 2 of 3: methylcrotonoyl-CoA carboxylase (EC 6.4.1.4). Genes: Contig14267.g15192 (STYLEM_13600, A0A078ARC6)
  3-methylbut-2-enoyl-CoA + hydrogencarbonate + ATP = 3-methyl-(2E)-glutaconyl-CoA + ADP + phosphate + H(+) [RHEA:13589]
